A KEGG organism pathway
Organism: Rhopilema esculentum (Eukaryotes > Animals > other Eumetazoa > Cnidarians)
Projected from a reference pathway through KEGG orthologs, so not all of it need apply to this organism.
Only part of this genome's gene assignments is listed here.

[Interactions and regulation (reference wiring, genes placed by orthology)]
- 135693732 [RAD50] binds 135684578 [MRE11].
- 135683307 [BRIP1] binds 135696280 [TOPBP1].
- 135694713 [BABAM] binds 135684759 [BRE] and 135684744 [BRCC3].

[Genes]
- 135682609: cyclin-dependent kinase 1-A-like [K02087; EC 2.7.11.22, 2.7.11.23]
- 135682439: cyclin-dependent kinase 2-like [K02206; EC 2.7.11.22]
- 135693761: DNA replication licensing factor mcm5-like [K02209; EC 5.6.2.3]
- 135683940: DNA replication licensing factor mcm7-like isoform X1 [K02210; EC 5.6.2.3]
- 135690586: DNA replication licensing factor mcm4-A-like [K02212; EC 5.6.2.3]
- 135684364: serine/threonine-protein kinase Chk1-like isoform X1 [K02216; EC 2.7.11.1]
- 135695142: DNA polymerase delta catalytic subunit-like [K02327; EC 2.7.7.7]
- 135691684: DNA polymerase delta subunit 2 [K02328]
- 135692698: DNA replication licensing factor mcm2-like [K02540; EC 5.6.2.3]
- 135689401: DNA replication licensing factor MCM3-like [K02541; EC 5.6.2.3]
- 135682750: zygotic DNA replication licensing factor mcm6-B-like [K02542; EC 5.6.2.3]
- 135683742: cell cycle checkpoint protein RAD1-like [K02830; EC 3.1.11.2]
- 135696525: single-strand DNA-binding protein [K03111]
- 135691551: DNA topoisomerase 3-alpha-like [K03165; EC 5.6.2.1]
- 135695415: DNA topoisomerase 3-beta-1-like [K03165; EC 5.6.2.1]
- 135684779: DNA polymerase delta subunit 3 [K03504]
- 135683080: DNA polymerase delta subunit 4 [K03505]
- 135690590: DNA repair protein RAD51 homolog 1-like [K04482]
- 135681384: serine-protein kinase ATM-like [K04728; EC 2.7.11.1]
- 135694920: serine/threonine-protein kinase ATR-like isoform X1 [K06640; EC 2.7.11.1]
- 135684014: serine/threonine-protein kinase Chk2-like isoform X1 [K06641; EC 2.7.11.1]
- 135694457: cell cycle checkpoint protein [K06662]
- 135682981: replication factor A1 [K07466]
- 135695856: DNA mismatch repair protein MLH1 [K08734]
- 135689791: DNA mismatch repair protein MSH6 [K08737]
- 135692347: crossover junction endonuclease MUS81 [K08991; EC 3.1.22.-]
- 135692555: ubiquitin-conjugating enzyme E2 N [K10580; EC 2.3.2.23]
- 135686255: E3 ubiquitin-protein ligase HERC2-like [K10595; EC 2.3.2.26]
- 135684179: E3 ubiquitin-protein ligase RNF8-like [K10667; EC 2.3.2.27]
- 135682622: BRCA1-associated RING domain protein 1-like [K10683]
- 135690791: ubiquitin-conjugating enzyme E2 variant [K10704]
- 135696280: topoisomerase (DNA) II binding protein 1 [K10728]
- 135688934: replication factor A2 [K10739]
- 135682847: replication factor A3 [K10740]
- 135689281: DNA replication ATP-dependent helicase/nuclease DNA2-like isoform X1 [K10742; EC 5.6.2.3, 3.1.-.-]
- 135694384: exonuclease 1 [K10746; EC 3.1.-.-]
- 135691712: LOW QUALITY PROTEIN: DNA ligase 1-like [K10747; EC 6.5.1.1, 6.5.1.6, 6.5.1.7]
- 135684578: double-strand break repair protein MRE11 [K10865]
- 135693732: DNA repair protein RAD50 [K10866; EC 3.6.-.-]
- 135683918: RAD51-like protein 3 [K10871]
- 135694797: DNA repair and recombination protein RAD54 and RAD54-like protein [K10875; EC 5.6.2.-]
- 135683972: DNA repair and recombination protein RAD54B [K10877; EC 5.6.2.-]
- 135684603: DNA-repair protein XRCC2 [K10879]
- 135684189: DNA-repair protein XRCC3 [K10880]
- 135682798: 26S proteasome complex subunit SEM1-like [K10881]
- 135696630: bifunctional 3'-5' exonuclease/ATP-dependent helicase WRN-like [K10900; EC 5.6.2.4]
- 135687184: recQ-like DNA helicase BLM [K10901; EC 5.6.2.4]
- 135687393: recQ-like DNA helicase BLM isoform X1 [K10901; EC 5.6.2.4]
- 135682529: HUS1 checkpoint protein [K10903]
- 135691794: ATR interacting protein [K10905]
- 135692686: RecQ-mediated genome instability protein 1 [K10990]
- 135685533: regulator of telomere elongation helicase 1-like [K11136; EC 5.6.2.3]
- 135685056: histone H2A [K11251]
- 135685181: histone H2A [K11251]
- 135685188: histone H2A [K11251]
- 135685869: histone H2A [K11251]
- 135689317: histone H2A [K11251]
- 135689719: core histone macro-H2A.1-like [K11251]
- 135689771: histone H2A.V [K11251]
- 135691507: histone H2A [K11251]
- 135692009: histone H2A [K11251]
- 135693086: histone H2A [K11251]
- 135693104: histone H2A [K11251]
- 135693115: histone H2A [K11251]
- 135695796: histone H2A [K11251]
- 135685907: sister chromatid cohesion protein PDS5 homolog B-like isoform X1 [K11267]
- 135685021: histone H1-like [K11275]
- 135685026: histone H1-like [K11275]
- 135685035: histone H1-like [K11275]
- 135686667: LOW QUALITY PROTEIN: histone H1.0-like [K11275]
- 135687289: histone H1-delta-like [K11275]
- 135687852: histone H1-like [K11275]
- 135687911: histone H1-like [K11275]
- 135691704: histone H1.0-like [K11275]
- 135693081: histone H1-like [K11275]
- 135695799: histone H1-like [K11275]
- 135684744: lys-63-specific deubiquitinase BRCC36-like [K11864; EC 3.4.19.-]
- 135684759: BRISC and BRCA1-A complex member 2-like [K12173]
- 135694311: ATP-dependent DNA helicase PIF1-like [K15255; EC 5.6.2.3]
- 135686641: holliday junction resolvase GEN1/YEN1 [K15338; EC 3.1.-.-]
- 135683307: Fanconi anemia group J protein homolog [K15362; EC 5.6.2.3]
- 135695587: synaptonemal complex protein 3-like [K19528]
- 135694713: BRISC and BRCA1-A complex member 1-like [K20776]
- 135696521: tumor suppressor p53-binding protein 1 [K20915]
- 135690110: E3 SUMO-protein ligase NSE2 [K22756; EC 2.3.2.-]
- 135696009: fidgetin-like protein 1 [K22766; EC 5.6.2.-]
- 135687481: structural maintenance of chromosomes protein 5 [K22803]
- 135685822: structural maintenance of chromosomes protein 6 [K22804]
- 135689142: non-structural maintenance of chromosomes element 1 homolog [K22817; EC 2.3.2.27]
- 135692755: non-structural maintenance of chromosomes element 3 [K22823]
- 135696447: non-structural maintenance of chromosomes element 4 [K22825]
- 135683606: zinc finger SWIM domain-containing protein 7 [K25770]

Name of this pathway: Homologous recombination - Rhopilema esculentum
KEGG pathway res03440
Class: Genetic Information Processing > Replication and repair

Homologous recombination (HR) is essential for the accurate repair of DNA double-strand breaks (DSBs), potentially lethal lesions. HR takes place in the late S-G2 phase of the cell cycle and involves the generation of a single-stranded region of DNA, followed by strand invasion, formation of a Holliday junction, DNA synthesis using the intact strand as a template, branch migration and resolution. It is investigated that RecA/Rad51 family proteins play a central role. The breast cancer susceptibility protein Brca2 and the RecQ helicase BLM (Bloom syndrome mutated) are tumor suppressors that maintain genome integrity, at least in part, through HR.
